Lanosterol biosynthesis in Lipomyces starkeyi NRRL Y-11557

Class: Terpene metabolism. Proteins placed by automatic annotation (unreviewed entries).

Sub-pathway: lanosterol from farnesyl diphosphate
Step 1 of 3: squalene synthase (EC 2.5.1.21). Genes: LIPSTDRAFT_48150 (A0A1E3QDM5)
  2 (2E,6E)-farnesyl diphosphate + NADPH + H(+) = squalene + 2 diphosphate + NADP(+) [RHEA:32295]
  2 (2E,6E)-farnesyl diphosphate + NADH + H(+) = squalene + 2 diphosphate + NAD(+) [RHEA:32299]
Step 2 of 3: squalene monooxygenase (EC 1.14.14.17). Genes: LIPSTDRAFT_74347 (A0A1E3PZL6)
  squalene + reduced [NADPH--hemoprotein reductase] + O2 = (S)-2,3-epoxysqualene + oxidized [NADPH--hemoprotein reductase] + H2O + H(+) [RHEA:25282]
